Pathway: One carbon pool by folate - Pseudomonas viciae
KEGG pathway pvk00670
Organism: Pseudomonas viciae (Prokaryotes > Bacteria > other Gammaproteobacteria > Pseudomonas)
The steps and any description are KEGG's general ones. This genome's genes are matched to them by orthology.
Class: Metabolism > Metabolism of cofactors and vitamins

C1-unit interconversion, prokaryotes (module M00140, partly present)
1. Tetrahydrofolate <=> 5,10-Methylenetetrahydrofolate. 5,10-Methylenetetrahydrofolate + Glycine + H2O <=> Tetrahydrofolate + L-Serine (R00945, EC 2.1.2.1). Catalysed by glycine hydroxymethyltransferase: EPZ47_25620, EPZ47_27485.
2. 5,10-Methylenetetrahydrofolate <=> 5,10-Methenyltetrahydrofolate. 5,10-Methylenetetrahydrofolate + NADP+ <=> 5,10-Methenyltetrahydrofolate + NADPH (R01220, EC 1.5.1.5). Catalysed by methylenetetrahydrofolate dehydrogenase (NADP+) / methenyltetrahydrofolate cyclohydrolase: folD (EPZ47_09840), folD (EPZ47_11975), folD (EPZ47_12015).
3. 5,10-Methenyltetrahydrofolate <=> 10-Formyltetrahydrofolate. 5,10-Methenyltetrahydrofolate + H2O <=> 10-Formyltetrahydrofolate + H+ (R01655, EC 3.5.4.9). Catalysed by methylenetetrahydrofolate dehydrogenase (NADP+) / methenyltetrahydrofolate cyclohydrolase: folD.
4. 10-Formyltetrahydrofolate <=> Tetrahydrofolate. Reaction R00943. No gene is listed for this step.

Further reactions
- 5-Methyltetrahydrofolate <=> Tetrahydrofolate. 5-Methyltetrahydrofolate + L-Homocysteine <=> Tetrahydrofolate + L-Methionine (R00946, EC 2.1.1.13). Catalysed by 5-methyltetrahydrofolate--homocysteine methyltransferase: EPZ47_10545.
- Tetrahydrofolate <=> 5,10-Methylenetetrahydrofolate. [Protein]-S8-aminomethyldihydrolipoyllysine + Tetrahydrofolate <=> Dihydrolipoylprotein + 5,10-Methylenetetrahydrofolate + Ammonia (R04125, EC 2.1.2.10). Catalysed by glycine cleavage system T protein (aminomethyltransferase): EPZ47_12025, EPZ47_12040, gcvT (EPZ47_23375), gcvT (EPZ47_28460).
- 5,10-Methylenetetrahydrofolate <=> Dihydrofolate. dUMP + 5,10-Methylenetetrahydrofolate <=> Dihydrofolate + dTMP (R02101, EC 2.1.1.45). Catalysed by thymidylate synthase: EPZ47_01065.
- Dihydrofolate <=> Tetrahydrofolate. Tetrahydrofolate + NAD+ <=> Dihydrofolate + NADH + H+ (R00936, EC 1.5.1.3). Catalysed by dihydrofolate reductase: EPZ47_28240; dihydromonapterin reductase / dihydrofolate reductase: EPZ47_04685.
- Dihydrofolate <=> Tetrahydrofolate. Tetrahydrofolate + NADP+ <=> Dihydrofolate + NADPH + H+ (R00939, EC 1.5.1.3). Catalysed by dihydrofolate reductase: EPZ47_28240; dihydromonapterin reductase / dihydrofolate reductase: EPZ47_04685.
- 5,10-Methylenetetrahydrofolate => 5-Methyltetrahydrofolate. 5-Methyltetrahydrofolate + NAD+ <=> 5,10-Methylenetetrahydrofolate + NADH + H+ (R07168, EC 1.5.1.54). Catalysed by methylenetetrahydrofolate reductase (NADH): metF (EPZ47_27850).
- 5,10-Methenyltetrahydrofolate => Folinic acid. Folinic acid <=> 5,10-Methenyltetrahydrofolate + H2O (R02300, EC 2.1.2.10). Catalysed by glycine cleavage system T protein (aminomethyltransferase): EPZ47_12025, EPZ47_12040, gcvT.
- Folinic acid => 5,10-Methenyltetrahydrofolate. ATP + Folinic acid + H+ <=> ADP + Orthophosphate + 5,10-Methenyltetrahydrofolate (R02301, EC 6.3.3.2). Catalysed by 5-formyltetrahydrofolate cyclo-ligase: EPZ47_28510.
- 5,10-Methenyltetrahydrofolate => Tetrahydrofolate. 5'-Phosphoribosylglycinamide + 5,10-Methenyltetrahydrofolate + H2O <=> 5'-Phosphoribosyl-N-formylglycinamide + Tetrahydrofolate (R04326, EC 2.1.2.2). Catalysed by phosphoribosylglycinamide formyltransferase 1: EPZ47_22535.
- 10-Formyltetrahydrofolate => Tetrahydrofolate. 10-Formyltetrahydrofolate + H2O <=> Formate + Tetrahydrofolate (R00944, EC 3.5.1.10). Catalysed by formyltetrahydrofolate deformylase: purU (EPZ47_11980), purU (EPZ47_12035), purU (EPZ47_23640), purU (EPZ47_27460).
- 10-Formyltetrahydrofolate => Tetrahydrofolate. L-Methionyl-tRNA + 10-Formyltetrahydrofolate <=> Tetrahydrofolate + N-Formylmethionyl-tRNA (R03940, EC 2.1.2.9). Catalysed by methionyl-tRNA formyltransferase: EPZ47_00370.
- 10-Formyltetrahydrofolate <=> Tetrahydrofolate. 10-Formyltetrahydrofolate + 5'-Phosphoribosylglycinamide <=> Tetrahydrofolate + 5'-Phosphoribosyl-N-formylglycinamide (R04325, EC 2.1.2.2). Catalysed by phosphoribosylglycinamide formyltransferase 1: EPZ47_22535.
- 10-Formyltetrahydrofolate <=> Tetrahydrofolate. 10-Formyltetrahydrofolate + 1-(5'-Phosphoribosyl)-5-amino-4-imidazolecarboxamide <=> Tetrahydrofolate + 1-(5'-Phosphoribosyl)-5-formamido-4-imidazolecarboxamide (R04560, EC 2.1.2.3). Catalysed by phosphoribosylaminoimidazolecarboxamide formyltransferase / IMP cyclohydrolase: purH (EPZ47_03170).
- Folate => Tetrahydrofolate. Tetrahydrofolate + 2 NAD+ <=> Folate + 2 NADH + 2 H+ (R00937, EC 1.5.1.3). Catalysed by dihydrofolate reductase: EPZ47_28240.
- Folate => Tetrahydrofolate. Tetrahydrofolate + 2 NADP+ <=> Folate + 2 NADPH + 2 H+ (R00940, EC 1.5.1.3). Catalysed by dihydrofolate reductase: EPZ47_28240.
- Folate <=> Dihydrofolate. Dihydrofolate + NAD+ <=> Folate + NADH + H+ (R02235, EC 1.5.1.3). Catalysed by dihydrofolate reductase: EPZ47_28240.
- Folate <=> Dihydrofolate. Dihydrofolate + NADP+ <=> Folate + NADPH + H+ (R02236, EC 1.5.1.3). Catalysed by dihydrofolate reductase: EPZ47_28240.

Compounds on the reference map, across all species
Tetrahydrofolate; 5,10-Methylenetetrahydrofolate; 10-Formyltetrahydrofolate; Dihydrofolate; 5-Methyltetrahydrofolate; 5,10-Methenyltetrahydrofolate; Folate; 5-Formiminotetrahydrofolate; Folinic acid

Modules complete in this genome
- Tetrahydrofolate biosynthesis, GTP => THF (M00126)
- Betaine biosynthesis, choline => betaine (M00555)
- Glycine cleavage system (M00621)

Related pathways
- Folate biosynthesis
